A KEGG organism pathway
Organism: Peteryoungia desertarenae (Prokaryotes > Bacteria > Alphaproteobacteria > Peteryoungia)
The steps and any description are KEGG's general ones. This genome's genes are matched to them by orthology.
Only part of this genome's gene assignments is listed here.

Interactions and regulation (reference wiring, genes placed by orthology)
  Key: -> activation, -| inhibition, => induced expression, =| repressed expression, --- binding, -+- dissociation, ..> indirect effect, -/- lost interaction, ... state change.
  FE840_002810 [MMAB] -> Cob(II)alamin (binding/association)
  Cobamide coenzyme -> scpA

Genes
  bmt (FE840_013660): betaine--homocysteine S-methyltransferase [K00548; EC 2.1.1.13]
  FE840_013735: methyltetrahydrofolate cobalamin methyltransferase [K00548; EC 2.1.1.13]
  metH (FE840_015835): methionine synthase [K00548; EC 2.1.1.13]
  FE840_002810: cob(I)yrinic acid a,c-diamide adenosyltransferase [K00798; EC 2.5.1.17]
  scpA (FE840_001885): methylmalonyl-CoA mutase [K01847; EC 5.4.99.2]

The pathway described above: Cobalamin transport and metabolism - Peteryoungia desertarenae
KEGG pathway pdes04980
Class: Organismal Systems > Digestive system
